# Sphingolipid metabolism - Planococcus dechangensis
KEGG pathway pdec00600
Organism: Planococcus dechangensis (Prokaryotes > Bacteria > Bacilli > Planococcus)
Derived from the reference map by orthology, which does not show that the pathway is active here.
Class: Metabolism > Lipid metabolism

Reactions
Digalactosylceramide => Galactosylceramide. Digalactosylceramide + H2O <=> Galactosylceramide + D-Galactose (R04019, EC 3.2.1.22). Catalysed by alpha-galactosidase: H1Q58_03660.
Gangliotriaosylceramide-II3 sulfate => Lactosylceramide sulfate. Gangliotriaosylceramide-II3 sulfate + H2O <=> Lactosylceramide sulfate + N-Acetyl-D-galactosamine (R12963, EC 3.2.1.52). Catalysed by hexosaminidase: H1Q58_15485.
Globoside => alpha-D-Galactosyl-(1->4)-beta-D-galactosyl-(1->4)-beta-D-glucosyl-(1<->1)-ceramide. alpha-D-Galactosyl-(1->4)-beta-D-galactosyl-(1->4)-beta-D-glucosyl-(1<->1)-ceramide + N-Acetyl-D-galactosamine <=> Globoside + H2O (R04184, EC 3.2.1.52). Catalysed by hexosaminidase: H1Q58_15485.
alpha-D-Galactosyl-(1->4)-beta-D-galactosyl-(1->4)-beta-D-glucosyl-(1<->1)-ceramide => Lactosylceramide. alpha-D-Galactosyl-(1->4)-beta-D-galactosyl-(1->4)-beta-D-glucosyl-(1<->1)-ceramide + H2O <=> D-Galactose + Lactosylceramide (R03618, EC 3.2.1.22). Catalysed by alpha-galactosidase: H1Q58_03660.
N-Acetyl-D-galactosaminyl-(N-acetylneuraminyl)-D-galactosyl-D-glucosylceramide => GM3. N-Acetyl-D-galactosaminyl-(N-acetylneuraminyl)-D-galactosyl-D-glucosylceramide + H2O <=> GM3 + N-Acetyl-D-galactosamine (R04586, EC 3.2.1.52). Catalysed by hexosaminidase: H1Q58_15485.
GA2 => Lactosylceramide. GA2 + H2O <=> Lactosylceramide + N-Acetyl-D-galactosamine (R03492, EC 3.2.1.52). Catalysed by hexosaminidase: H1Q58_15485.
